Lysine degradation - Stanieria cyanosphaera
KEGG pathway scs00310
Organism: Stanieria cyanosphaera (Prokaryotes > Bacteria > Cyanobacteriota > Stanieria)
Derived from the reference map by orthology, which does not show that the pathway is active here.
Class: Metabolism > Amino acid metabolism

Reactions:
- 5-Oxopentanoate <=> Glutarate. 5-Oxopentanoate + NAD+ + H2O <=> Glutarate + NADH + H+ (R02401, EC 1.2.1.20). Catalysed by succinate-semialdehyde dehydrogenase / glutarate-semialdehyde dehydrogenase: Sta7437_0490.
- (S)-2-Hydroxyglutarate => 2-Oxoglutarate. (S)-2-Hydroxyglutarate + Quinone <=> 2-Oxoglutarate + Hydroquinone (R12217, EC 1.1.5.13). Catalysed by (S)-2-hydroxyglutarate dehydrogenase: Sta7437_1477.
- Acetoacetyl-CoA => Acetyl-CoA. 2 Acetyl-CoA <=> CoA + Acetoacetyl-CoA (R00238, EC 2.3.1.9). Catalysed by acetyl-CoA C-acetyltransferase: Sta7437_4259.
- [Dihydrolipoyllysine-residue succinyltransferase] S-glutaryldihydrolipoyllysine => Glutaryl-CoA. Glutaryl-CoA + Enzyme N6-(dihydrolipoyl)lysine <=> CoA + [Dihydrolipoyllysine-residue succinyltransferase] S-glutaryldihydrolipoyllysine (R02571, EC 2.3.1.61). Catalysed by 2-oxoglutarate dehydrogenase E2 component (dihydrolipoamide succinyltransferase): Sta7437_0420.
- Enzyme N6-(dihydrolipoyl)lysine => Enzyme N6-(lipoyl)lysine. Enzyme N6-(dihydrolipoyl)lysine + NAD+ <=> Enzyme N6-(lipoyl)lysine + NADH + H+ (R07618, EC 1.8.1.4). Catalysed by dihydrolipoyl dehydrogenase: Sta7437_3917.
